Cofactor and Prosthetic Group Biosynthesis in Thermodesulfobacterium commune DSM 2178
Subsystem of EMBL GEMs Thermodesulfobacterium commune DSM 2178, a genome-scale metabolic model of Thermodesulfobacterium commune DSM 2178. It holds 97 reactions and 75 genes.
The model file names no subsystems; reactions are grouped by the subsystem or pathway that their identifiers have in BiGG, VMH, KEGG or MetaCyc, so a group may be only a fragment of its pathway.

reaction | equation | compartment | EC | gene rule | PMID
5DOAN: 5'-deoxyadenosine nuclosidase | 5'-Deoxyadenosine + H2O → 5'-deoxyribose + Adenine | cytosol | - | - | -
ADCS: 4-amino-4-deoxychorismate synthase | Chorismate + L-Glutamine → 4-amino-4-deoxychorismate + L-Glutamate | cytosol | 2.6.1.85 | WP_081856452.1 | -
ADCL: 4-aminobenzoate synthase | 4-amino-4-deoxychorismate → 4-Aminobenzoate + H+ + Pyruvate | cytosol | 4.1.3.38 | WP_081856452.1 or WP_081856486.1 | -
DXPS: 1-deoxy-D-xylulose 5-phosphate synthase | Glyceraldehyde 3-phosphate + H+ + Pyruvate → CO2 + 1-deoxy-D-xylulose 5-phosphate | cytosol | 2.2.1.7 | WP_038063446.1 | -
DXPRIi: 1-deoxy-D-xylulose reductoisomerase | 1-deoxy-D-xylulose 5-phosphate + H+ + NADPH → 2-C-methyl-D-erythritol 4-phosphate + NADP+ | cytosol | 1.1.1.267 | WP_038060699.1 | -
MEPCT: 2-C-methyl-D-erythritol 4-phosphate cytidylyltransferase | 2-C-methyl-D-erythritol 4-phosphate + CTP + H+ → 4-(cytidine 5'-diphospho)-2-C-methyl-D-erythritol + Diphosphate | cytosol | 2.7.7.60 | WP_051754396.1 | -
CDPMEK: 4-(cytidine 5'-diphospho)-2-C-methyl-D-erythritol kinase | 4-(cytidine 5'-diphospho)-2-C-methyl-D-erythritol + ATP → 2-phospho-4-(cytidine 5'-diphospho)-2-C-methyl-D-erythritol + ADP + H+ | cytosol | 2.7.1.148 | WP_038063211.1 | -
MECDPS: 2-C-methyl-D-erythritol 2,4-cyclodiphosphate synthase | 2-phospho-4-(cytidine 5'-diphospho)-2-C-methyl-D-erythritol → 2-C-methyl-D-erythritol 2,4-cyclodiphosphate + CMP | cytosol | 4.6.1.12 | WP_081856509.1 | -
MECDPDH2: 2C-methyl-D-erythritol 2,4 cyclodiphosphate dehydratase | 2-C-methyl-D-erythritol 2,4-cyclodiphosphate + NADH → 1-hydroxy-2-methyl-2-(E)-butenyl 4-diphosphate + H2O + NAD+ | cytosol | - | WP_038062354.1 | -
DMPPS: 1-hydroxy-2-methyl-2-(E)-butenyl 4-diphosphate reductase (dmpp) | H+ + 1-hydroxy-2-methyl-2-(E)-butenyl 4-diphosphate + NADH → Dimethylallyl diphosphate + H2O + NAD+ | cytosol | 1.17.1.2 | WP_038062694.1 or WP_081856464.1 | -
DMATT: Dimethylallyltranstransferase | Dimethylallyl diphosphate + Isopentenyl diphosphate → Geranyl diphosphate + Diphosphate | cytosol | 2.5.1.1 | WP_038063443.1 or WP_081856519.1 | -
GRTT: Geranyltranstransferase | Geranyl diphosphate + Isopentenyl diphosphate → Farnesyl diphosphate + Diphosphate | cytosol | 2.5.1.10 | WP_038063443.1 or WP_081856519.1 | -
OCTDPS: Octaprenyl pyrophosphate synthase | Farnesyl diphosphate + 5 Isopentenyl diphosphate → All-trans-Octaprenyl diphosphate + 5 Diphosphate | cytosol | 2.5.1.90 | WP_081856519.1 | -
DHNAOT4: 1,4-dihydroxy-2-naphthoate octaprenyltransferase | 1,4-Dihydroxy-2-naphthoate + H+ + All-trans-Octaprenyl diphosphate → 2-Demethylmenaquinol 8 + CO2 + Diphosphate | cytosol | 2.5.1.74 | WP_038060805.1 and WP_038062071.1 | -
AMMQLT8: S-adenosylmethione:2-demthylmenaquinole methyltransferase (menaquinone 8) | 2-Demethylmenaquinol 8 + S-Adenosyl-L-methionine → S-Adenosyl-L-homocysteine + H+ + Menaquinol 8 | cytosol | 2.1.1.163 | WP_038062243.1 | -
UDCPDPS: Undecaprenyl diphosphate synthase | Farnesyl diphosphate + 8 Isopentenyl diphosphate → 8 Diphosphate + Undecaprenyl diphosphate | cytosol | 2.5.1, 2.5.1.31, 2.5.1. | WP_038063480.1 | -
IPDDI: Isopentenyl-diphosphate D-isomerase | Isopentenyl diphosphate ⇌ Dimethylallyl diphosphate | cytosol | 5.3.3.2 | WP_051754503.1 | -
IPDPS: 1-hydroxy-2-methyl-2-(E)-butenyl 4-diphosphate reductase (ipdp) | H+ + 1-hydroxy-2-methyl-2-(E)-butenyl 4-diphosphate + NADH → H2O + Isopentenyl diphosphate + NAD+ | cytosol | 1.17.1.2 | WP_038062694.1 or WP_081856464.1 | -
PDX5PS: Pyridoxine 5'-phosphate synthase | 1-deoxy-D-xylulose 5-phosphate + NAD+ + O-Phospho-4-hydroxy-L-threonine → CO2 + H+ + 2 H2O + NADH + Pyridoxine 5'-phosphate + Phosphate | cytosol | - | WP_038063405.1 and WP_081856443.1 | -
PDX5POi: Pyridoxine 5'-phosphate oxidase | O2 + Pyridoxine 5'-phosphate → Hydrogen peroxide + Pyridoxal 5'-phosphate | cytosol | 1.4.3.5 | WP_038062983.1 | -
ALATA_L2: Alanine transaminase | L-Alanine + Pyridoxal 5'-phosphate → Pyridoxamine 5'-phosphate + Pyruvate | cytosol | - | - | -
PYAM5PO: Pyridoxamine 5'-phosphate oxidase | H2O + O2 + Pyridoxamine 5'-phosphate → Hydrogen peroxide + Ammonium + Pyridoxal 5'-phosphate | cytosol | 1.4.3.5 | WP_038062983.1 | -
THZPSN: Thiazole phosphate synthesis | ATP + L-Cysteine + 1-deoxy-D-xylulose 5-phosphate + L-Tyrosine → 4-Methyl-5-(2-phosphoethyl)-thiazole + L-Alanine + AMP + CO2 + H+ + H2O + Diphosphate + 4-Hydroxy-benzyl alcohol | cytosol | - | WP_038060386.1 or WP_038061296.1 | -
TMPPP: Thiamine-phosphate diphosphorylase | 2-Methyl-4-amino-5-hydroxymethylpyrimidine diphosphate + 4-Methyl-5-(2-phosphoethyl)-thiazole + H+ → Diphosphate + Thiamin monophosphate | cytosol | 2.5.1.3 | WP_022854890.1 or WP_022855255.1 | -
TMPK: Thiamine-phosphate kinase | ATP + Thiamin monophosphate → ADP + Thiamine diphosphate | cytosol | 2.7.4.16 | WP_038060386.1 | -
DHFS: Dihydrofolate synthase | ATP + Dihydropteroate + L-Glutamate → ADP + 7,8-Dihydrofolate + H+ + Phosphate | cytosol | 6.3.2.17 | WP_038061209.1 or WP_051754451.1 | -
DHFR: Dihydrofolate reductase | 7,8-Dihydrofolate + H+ + NADPH ⇌ NADP+ + 5,6,7,8-Tetrahydrofolate | cytosol | 1.5.1.3 | - | -
GLUTRS: Glutamyl-tRNA synthetase | ATP + L-Glutamate + TRNA (Glu) → AMP + L-Glutamyl-tRNA(Glu) + Diphosphate | cytosol | 6.1.1.24 | WP_038061867.1 | -
GLUTRR: Glutamyl-tRNA reductase | L-Glutamyl-tRNA(Glu) + H+ + NADPH → L-Glutamate 1-semialdehyde + NADP+ + TRNA (Glu) | cytosol | 1.2.1.70 | WP_038062449.1 | -
G1SAT: Glutamate-1-semialdehyde aminotransferase | L-Glutamate 1-semialdehyde ⇌ 5-Amino-4-oxopentanoate | cytosol | 5.4.3.8 | WP_038063107.1 | -
PPBNGS: Porphobilinogen synthase | 2 5-Amino-4-oxopentanoate → H+ + 2 H2O + Porphobilinogen | cytosol | 4.2.1.24 | WP_038061076.1 | -
HMBS: Hydroxymethylbilane synthase | H2O + 4 Porphobilinogen → Hydroxymethylbilane + 4 Ammonium | cytosol | 4.3.1.8 | WP_038060365.1 | -
UPP3S: Uroporphyrinogen-III synthase | Hydroxymethylbilane → H2O + Uroporphyrinogen III | cytosol | 4.2.1.75 | WP_038060367.1 | -
UPP3MT: Uroporphyrinogen methyltransferase | 2 S-Adenosyl-L-methionine + Uroporphyrinogen III → 2 S-Adenosyl-L-homocysteine + Dihydrosirohydrochlorin + H+ | cytosol | 2.1.1.107 | WP_038060367.1 or WP_051754628.1 | -
SHCHD2: Sirohydrochlorin dehydrogenase (NAD) | Dihydrosirohydrochlorin + NAD+ → H+ + NADH + Sirohydrochlorin | cytosol | 1.3.1.76 | WP_051754628.1 | -
SHCHF: Sirohydrochlorin ferrochelatase | Fe2+ + Sirohydrochlorin → 3 H+ + Siroheme | cytosol | 4.99.1.4 | WP_051754628.1 | -
UPPDC1: Uroporphyrinogen decarboxylase (uroporphyrinogen III) | 4 H+ + Uroporphyrinogen III → 4 CO2 + Coproporphyrinogen III | cytosol | 4.1.1.37 | - | -
CPPPGO: Coproporphyrinogen oxidase (O2 required) | Coproporphyrinogen III + 2 H+ + O2 → 2 CO2 + 2 H2O + Protoporphyrinogen IX | cytosol | 1.3.3.3 | WP_038062965.1 or WP_038063488.1 or WP_051754598.1 | -
PPPGO: Protoporphyrinogen oxidase (aerobic) | 1.5 O2 + Protoporphyrinogen IX → 3 H2O + Protoporphyrin | cytosol | 1.3.3.4 | WP_051754550.1 | -
FCLT: Ferrochelatase | Fe2+ + Protoporphyrin → 2 H+ + Protoheme | cytosol | 4.99.1.1 | - | -
OHPBAT: O-Phospho-4-hydroxy-L-threonine:2-oxoglutarate aminotransferase | L-Glutamate + 2-Oxo-3-hydroxy-4-phosphobutanoate ⇌ 2-Oxoglutarate + O-Phospho-4-hydroxy-L-threonine | cytosol | 2.6.1.52 | - | -
AMPMS2: 4-amino-2-methyl-5-phosphomethylpyrimidine synthetase | 5-amino-1-(5-phospho-D-ribosyl)imidazole + H2O + NAD+ → 4-Amino-2-methyl-5-phosphomethylpyrimidine + 2 Formate + 3 H+ + NADH | cytosol | - | WP_028841520.1 | -
PMPK: Phosphomethylpyrimidine kinase | 4-Amino-2-methyl-5-phosphomethylpyrimidine + ATP → 2-Methyl-4-amino-5-hydroxymethylpyrimidine diphosphate + ADP | cytosol | 2.7.4.7 | WP_022854890.1 | -
ASP1DC: Aspartate 1-decarboxylase | L-Aspartate + H+ → Beta-Alanine + CO2 | cytosol | 4.1.1.15 | WP_038061977.1 | -
PANTS: Pantothenate synthase | Beta-Alanine + ATP + (R)-Pantoate → AMP + H+ + (R)-Pantothenate + Diphosphate | cytosol | 6.3.2.1 | WP_038061974.1 | -
PNTK: Pantothenate kinase | ATP + (R)-Pantothenate → D-4'-Phosphopantothenate + ADP + H+ | cytosol | 2.7.1.33 | WP_038059997.1 | -
PPNCL2: Phosphopantothenate-cysteine ligase | D-4'-Phosphopantothenate + CTP + L-Cysteine → N-((R)-4-Phosphopantothenoyl)-L-cysteine + CMP + H+ + Diphosphate | cytosol | 6.3.2.5 | WP_038060519.1 | -
PPCDC: Phosphopantothenoylcysteine decarboxylase | N-((R)-4-Phosphopantothenoyl)-L-cysteine + H+ → CO2 + Pantetheine 4'-phosphate | cytosol | 4.1.1.36 | WP_038060519.1 | -
PTPATi: Pantetheine-phosphate adenylyltransferase | ATP + H+ + Pantetheine 4'-phosphate → Dephospho-CoA + Diphosphate | cytosol | 2.7.7.3 | WP_038060059.1 | -
DPCOAK: Dephospho-CoA kinase | ATP + Dephospho-CoA → ADP + CoA + H+ | cytosol | 2.7.1.24 | WP_038060187.1 | -
ASPO3: L-aspartate oxidase | L-Aspartate + Ubiquinone-8 → H+ + Iminoaspartate + Ubiquinol-8 | cytosol | - | WP_038063188.1 | -
QULNS: Quinolinate synthase | Dihydroxyacetone phosphate + Iminoaspartate → 2 H2O + Phosphate + Quinolinate | cytosol | 2.5.1.72 | WP_038063019.1 | -
NNDPR: Nicotinate-nucleotide diphosphorylase (carboxylating) | 2 H+ + 5-Phospho-alpha-D-ribose 1-diphosphate + Quinolinate → CO2 + Nicotinate D-ribonucleotide + Diphosphate | cytosol | 2.4.2.19 | WP_038063396.1 | -
ASPO4: L-aspartate oxidase | L-Aspartate + Menaquinone 8 → H+ + Iminoaspartate + Menaquinol 8 | cytosol | - | WP_038063188.1 | -
ASPO5: L-aspartate oxidase | L-Aspartate + Fumarate → H+ + Iminoaspartate + Succinate | cytosol | 1.5.99 | WP_038063188.1 | -
ASPO6: L-aspartate oxidase | L-Aspartate + O2 → H+ + Hydrogen peroxide + Iminoaspartate | cytosol | 1.4.3.16 | WP_038063188.1 | -
BTS2: Biotin synthase (ala-L producing) | L-Cysteine + Dethiobiotin → L-Alanine + Biotin + 2 H+ | cytosol | - | - | -
BTS3r: Biotin synthase | Dethiobiotin + 2 Sulfur ⇌ Biotin + Hydrogen sulfide | cytosol | 2.8.1.6 | WP_081856512.1 | -
CPMPS: Cyclic pyranopterin monophosphate synthase | GTP + H2O → Cyclic pyranopterin monophosphate + Diphosphate | cytosol | 4.1.99.18 | WP_038060673.1 and WP_038063077.1 | -
MPTS: Molybdopterin synthase | Cyclic pyranopterin monophosphate + Cu2+ + 2 MoaD Protein with thiocarboxylate → 5 H+ + 2 MoaD Protein with carboxylate + Molybdopterin | cytosol | - | - | -
MPTSS: Molybdopterin synthase sulfurylase | ATP + H+ + MoaD Protein with carboxylate → MoaD Protein with bound AMP + Diphosphate | cytosol | - | WP_038061238.1 | -
MOADSUx: MoaD sulfuration (nadh, assumed) | IscS with bound sulfur + MoaD Protein with bound AMP + NADH → AMP + IscS sulfur acceptor protein + MoaD Protein with thiocarboxylate + NAD+ | cytosol | - | WP_038061092.1 and WP_038061504.1 | -
ICYSDS: ISC Cysteine desulfuration | L-Cysteine + IscS sulfur acceptor protein → L-Alanine + IscS with bound sulfur | cytosol | - | WP_038061504.1 | -
MPTAT: Molybdopterin adenylyltransferase | ATP + H+ + Molybdopterin → Adenylated molybdopterin + Diphosphate | cytosol | 2.7.7.75 | WP_038060338.1 | -
BMOCOS: Bis-molybdenum cofactor synthase | Molybdenum cofactor + Adenylated molybdopterin → AMP + Bis-molybdenum cofactor + Cu2+ | cytosol | - | WP_000884815.1 | -
BMOGDS1: Bis-molybdopterin guanine dinucleotide synthase (single GDP) | Bis-molybdenum cofactor + GTP + H+ → Bis-molybdopterin mono-guanine dinucleotide + Diphosphate | cytosol | - | - | -
BMOGDS2: Bis-molybdopterin guanine dinucleotide synthase | Bis-molybdopterin mono-guanine dinucleotide + GTP + H+ → Bis-molybdopterin guanine dinucleotide + Diphosphate | cytosol | - | - | -
MOCOS: Molybdenum cofactor synthase | 2 H+ + Molybdate + Adenylated molybdopterin → AMP + Cu2+ + H2O + Molybdenum cofactor | cytosol | - | WP_000884815.1 | -
DB4PS: 3,4-Dihydroxy-2-butanone-4-phosphate synthase | D-Ribulose 5-phosphate → 3,4-dihydroxy-2-butanone 4-phosphate + Formate + H+ | cytosol | 4.1.99.12 | WP_001122870.1 | -
RBFSa: Riboflavin synthase | 4-(1-D-Ribitylamino)-5-aminouracil + 3,4-dihydroxy-2-butanone 4-phosphate → 6,7-Dimethyl-8-(1-D-ribityl)lumazine + 2 H2O + Phosphate | cytosol | 2.5.1.78 | WP_038060139.1 or (WP_038060139.1 and WP_038060609.1) | -
RBFSb: Riboflavin synthase | 2 6,7-Dimethyl-8-(1-D-ribityl)lumazine → 4-(1-D-Ribitylamino)-5-aminouracil + Riboflavin | cytosol | 2.5.1.9 | WP_038060139.1 or WP_038060609.1 or (WP_038060139.1 and WP_038060609.1) | -
RBFK: Riboflavin kinase | ATP + Riboflavin → ADP + FMN + H+ | cytosol | 2.7.1.26 | WP_038060182.1 | -
FMNAT: FMN adenylyltransferase | ATP + FMN + H+ → FAD + Diphosphate | cytosol | 2.7.7.2 | WP_038060182.1 | -
DHNCOAS: 1,4-dihydroxy-2-napthoyl-CoA synthase | H+ + O-Succinylbenzoyl-CoA → 1,4-dihydroxy-2-napthoyl-CoA + H2O | cytosol | - | - | -
DHNCOAT: 1,4-dihydroxy-2-napthoyl-CoA thioesterase | 1,4-dihydroxy-2-napthoyl-CoA + H2O → CoA + 1,4-Dihydroxy-2-naphthoate + H+ | cytosol | - | WP_028841522.1 | -
E4PD: Erythrose 4-phosphate dehydrogenase | D-Erythrose 4-phosphate + H2O + NAD+ ⇌ 4-Phospho-D-erythronate + 2 H+ + NADH | cytosol | 1.2.1.72 | WP_038060378.1 | -
PERD: Erythronate 4-phosphate (4per) dehydrogenase | 4-Phospho-D-erythronate + NAD+ ⇌ H+ + NADH + 2-Oxo-3-hydroxy-4-phosphobutanoate | cytosol | 1.1.1.290 | - | -
GDPDPK: GDP diphosphokinase | ATP + GDP → AMP + H+ + Guanosine 3',5'-bis(diphosphate) | cytosol | 2.7.6.5 | WP_038063449.1 | -
PPGPPDP: Guanosine-3',5'-bis(diphosphate) 3'-diphosphatase | H2O + Guanosine 3',5'-bis(diphosphate) → GDP + Diphosphate | cytosol | 3.1.7.2 | WP_038063440.1 | -
GTPCI: GTP cyclohydrolase I | GTP + H2O → 2-Amino-4-hydroxy-6-(erythro-1,2,3-trihydroxypropyl)dihydropteridine triphosphate + Formate + H+ | cytosol | 3.5.4.16 | WP_038060353.1 or WP_038060469.1 | -
DNTPPA: Dihydroneopterin triphosphate pyrophosphatase | 2-Amino-4-hydroxy-6-(erythro-1,2,3-trihydroxypropyl)dihydropteridine triphosphate + H2O → Dihydroneopterin monophosphate + H+ + Diphosphate | cytosol | 3.6.1.67 | WP_038060342.1 or WP_038062659.1 | -
DNMPPA: Dihydroneopterin monophosphate dephosphorylase | Dihydroneopterin monophosphate + H2O → Dihydroneopterin + Phosphate | cytosol | 3.6.1.- | WP_038060342.1 | -
GTPCII2: GTP cyclohydrolase II (25drapp) | GTP + 3 H2O → 2,5-Diamino-6-(ribosylamino)-4-(3H)-pyrimidinone 5'-phosphate + Formate + 2 H+ + Diphosphate | cytosol | 3.5.4.25 | WP_001122870.1 | -
DHPPDA2: Diaminohydroxyphosphoribosylaminopryrimidine deaminase (25drapp) | 2,5-Diamino-6-(ribosylamino)-4-(3H)-pyrimidinone 5'-phosphate + H+ + H2O → 5-Amino-6-(5'-phosphoribosylamino)uracil + Ammonium | cytosol | 3.5.4.26 | - | -
APRAUR: 5-amino-6-(5-phosphoribosylamino)uracil reductase | 5-Amino-6-(5'-phosphoribosylamino)uracil + H+ + NADPH → 5-Amino-6-(5'-phosphoribitylamino)uracil + NADP+ | cytosol | 1.1.1.193 | WP_051754530.1 | -
PMDPHT: Pyrimidine phosphatase | 5-Amino-6-(5'-phosphoribitylamino)uracil + H2O → 4-(1-D-Ribitylamino)-5-aminouracil + Phosphate | cytosol | 3.1.3.- | - | -
GTPDPK: GTP diphosphokinase | ATP + GTP → AMP + Guanosine 3'-diphosphate 5'-triphosphate + H+ | cytosol | 2.7.6.5 | WP_038063449.1 | -
GDPTPDP: Guanosine 3'-diphosphate 5'-triphosphate 3'-diphosphatase | Guanosine 3'-diphosphate 5'-triphosphate + H2O → GTP + Diphosphate | cytosol | 3.1.7.2 | WP_038063440.1 | -
GTPDPDP: Guanosine-5'-triphosphate,3'-diphosphate diphosphatase | Guanosine 3'-diphosphate 5'-triphosphate + H2O → H+ + Phosphate + Guanosine 3',5'-bis(diphosphate) | cytosol | 3.6.1.40 | WP_038062689.1 | -
HMPK1: Hydroxymethylpyrimidine kinase (ATP) | 4-Amino-5-hydroxymethyl-2-methylpyrimidine + ATP → 4-Amino-2-methyl-5-phosphomethylpyrimidine + ADP + H+ | cytosol | 2.7.1.49 | WP_022854890.1 | -
MOHMT: 3-methyl-2-oxobutanoate hydroxymethyltransferase | 3-Methyl-2-oxobutanoate + H2O + 5,10-Methylenetetrahydrofolate → 2-Dehydropantoate + 5,6,7,8-Tetrahydrofolate | cytosol | 2.1.2.11 | WP_038060171.1 | -
DPR: 2-dehydropantoate 2-reductase | 2-Dehydropantoate + H+ + NADPH → NADP+ + (R)-Pantoate | cytosol | 1.1.1.169 | WP_038061132.1 or WP_038062645.1 | -
NADDP: NAD diphosphatase | H2O + NAD+ → AMP + 2 H+ + NMN | cytosol | 3.6.1.9 | WP_081856466.1 | -
NADK: NAD kinase | ATP + NAD+ → ADP + H+ + NADP+ | cytosol | 2.7.1.23 | WP_038061489.1 | -
NADN: NAD nucleosidase | H2O + NAD+ → ADPribose + H+ + Nicotinamide | cytosol | 3.5.1.- | - | -
NNAM: Nicotinamidase | H2O + Nicotinamide → Nicotinate + Ammonium | cytosol | 3.5.1.19 | - | -
NADS1: NAD synthase (nh3) | ATP + Deamino-NAD+ + Ammonium → AMP + H+ + NAD+ + Diphosphate | cytosol | 6.3.1.5 | WP_038060856.1 | -